Organism: Sorghum bicolor
Source: MapMan bin assignment (PLAZA 5.0)

Genes assigned to this bin (10):
- LOC110430962 (B-box zinc finger protein 22-like)
- LOC8054891 (B-box zinc finger protein 18)
- LOC8054973 (B-box zinc finger protein 24)
- LOC8055733 (B-box zinc finger protein 22)
- LOC8055926 (B-box zinc finger protein 20)
- LOC8065617 (B-box zinc finger protein 20)
- LOC8072434 (B-box zinc finger protein 24)
- LOC8073714 (B-box zinc finger protein 24)
- LOC8078881 (B-box zinc finger protein 20)
- LOC8084320 (B-box zinc finger protein 22)

MapMan bin: RNA biosynthesis > transcriptional regulation > C2C2 transcription factor superfamily > transcription factor (BBX-DBB)
Identifier: 15.5.1.1
Parent bin: RNA biosynthesis > transcriptional regulation > C2C2 transcription factor superfamily
